Protein processing in endoplasmic reticulum - Empedobacter stercoris
KEGG pathway este04141
Organism: Empedobacter stercoris (Prokaryotes > Bacteria > Bacteroidota > Empedobacter)
Genes are placed on KEGG's reference pathway by orthology. The organism may not use every step.
Class: Genetic Information Processing > Folding, sorting and degradation

Genes:
htpG (HNV03_04055): molecular chaperone HtpG [K04079]
HNV03_03070: Hsp20/alpha crystallin family protein [K13993]
